L-leucine biosynthesis in Enterococcus saigonensis

Class: Amino-acid biosynthesis. Proteins placed by automatic annotation (unreviewed entries).

Sub-pathway: L-leucine from 3-methyl-2-oxobutanoate
Step 1 of 4: 2-isopropylmalate synthase (EC 2.3.3.13). Genes: leuA (EsVE80_20460, A0A679IEH7)
  3-methyl-2-oxobutanoate + acetyl-CoA + H2O = (2S)-2-isopropylmalate + CoA + H(+) [RHEA:21524]
Step 2 of 4: 3-isopropylmalate dehydratase (EC 4.2.1.33). Genes: leuD (EsVE80_20420, A0A679IDY5)
  (2R,3S)-3-isopropylmalate = (2S)-2-isopropylmalate [RHEA:32287]
Step 3 of 4: 3-isopropylmalate dehydrogenase (EC 1.1.1.85). Genes: leuB (EsVE80_20450, A0A679IK45)
  (2R,3S)-3-isopropylmalate + NAD(+) = 4-methyl-2-oxopentanoate + CO2 + NADH [RHEA:32271]
Step 4 of 4: branched-chain-amino-acid transaminase (EC 2.6.1.42). Genes: ilvE (EsVE80_17110, A0A679I988)
  L-isoleucine + 2-oxoglutarate = (S)-3-methyl-2-oxopentanoate + L-glutamate [RHEA:24801]
  L-leucine + 2-oxoglutarate = 4-methyl-2-oxopentanoate + L-glutamate [RHEA:18321]
  L-valine + 2-oxoglutarate = 3-methyl-2-oxobutanoate + L-glutamate [RHEA:24813]
